Myo-inositol biosynthesis in Zygotorulaspora mrakii

Class: Polyol metabolism. Proteins placed by automatic annotation (unreviewed entries).

Sub-pathway: myo-inositol from D-glucose 6-phosphate
Step 1 of 2: inositol-3-phosphate synthase (EC 5.5.1.4). Genes: HG535_0B04810 (A0A7H9B0D6)
  D-glucose 6-phosphate = 1D-myo-inositol 3-phosphate [RHEA:10716]
Step 2 of 2: inositol-phosphate phosphatase (EC 3.1.3.25). Genes: HG535_0A04450 (A0A7H9AW11), HG535_0A04540 (A0A7H9AWP1)
  a myo-inositol phosphate + H2O = myo-inositol + phosphate [RHEA:24056]
